Inositol phosphate metabolism in Butyricicoccus pullicaecorum 1 2
Subsystem of AGORA2 Butyricicoccus pullicaecorum 1 2, a genome-scale metabolic model of Butyricicoccus pullicaecorum 1 2, version 2.01. It holds 9 reactions and 9 genes.

- Water + 1D-myo-inositol 1-phosphate(2-) -> myo-inositol + hydrogenphosphate in the cytosol. Myo-Inositol 1-Phosphatase (EC 3.1.3.25), encoded by g.31101.CDS.2986. Rhea 27673; KEGG R01185; MetaNetX MNXR101570.
- myo-inositol + Nicotinamide adenine dinucleotide -> 2-Inosose + proton + Nicotinamide adenine dinucleotide - reduced in the cytosol. inositol 2 dehydrogenase (EC 1.1.1.18), encoded by g.31101.CDS.2101 or g.31101.CDS.1167 or g.31101.CDS.2614 or g.31101.CDS.974. MetaNetX MNXR3109.
- 2-Inosose -> D-2,3-Diketo 4-deoxy-epi-inositol + Water in the cytosol. 2-Inosose dehydratase (EC 4.2.1.44), encoded by g.31101.CDS.1064. MetaNetX MNXR73960.
- D-2,3-Diketo 4-deoxy-epi-inositol + Water -> 2-deoxy-5-keto-D-gluconic acid + proton in the cytosol. D-2,3-Diketo 4-deoxy-epi-inositol dehydratase (EC 3.7.1), encoded by g.31101.CDS.1623. MetaNetX MNXR87216.
- 5-Deoxy glucuronic acid <-> 2-deoxy-5-keto-D-gluconic acid in the cytosol. 5-deoxy-glucuronate isomerase (EC 5.3.1.-) (EC 5.3.1.30), encoded by g.31101.CDS.2081 or g.31101.CDS.1187. MetaNetX MNXR18179.
- ATP + 2-deoxy-5-keto-D-gluconic acid -> ADP + 6-phosphonato-5-dehydro-2-deoxy-D-gluconate(3-) + proton in the cytosol. 2-Deoxy-5-Keto-D-gluconate kinase (EC 2.7.1.92), encoded by unknown gene and (g.31101.CDS.2081 or g.31101.CDS.1187). MetaNetX MNXR8291.
- D-2,3-Diketo 4-deoxy-epi-inositol + Water -> 5-Deoxy glucuronic acid + proton in the cytosol. D-2,3-Dikety 4-deoxy-epi-inisitol dehydratase (EC 3.7.1.22), encoded by g.31101.CDS.1623. MetaNetX MNXR75503.
- Water + 1D-myo-inositol 3-phosphate(2-) -> myo-inositol + hydrogenphosphate in the cytosol. Myo-Inositol 3-Phosphatase (EC 3.1.3.25), encoded by g.31101.CDS.2986. Rhea 30742; KEGG R01187; MetaNetX MNXR101574.
- Water + 1D-myo-inositol 4-phosphate(2-) -> myo-inositol + hydrogenphosphate in the cytosol. Myo-Inositol 4-Phosphatase (EC 3.1.3.25), encoded by g.31101.CDS.2986. Rhea 30738; KEGG R01186; MetaNetX MNXR101579.